Pathway: Citrate cycle (TCA cycle) - Deinococcus deserti
KEGG pathway ddr00020
Organism: Deinococcus deserti (Prokaryotes > Bacteria > Deinococcota > Deinococcus)
Genes are placed on KEGG's reference pathway by orthology. The organism may not use every step.
Class: Metabolism > Carbohydrate metabolism

The citrate cycle (TCA cycle, Krebs cycle) is an important aerobic pathway for the final steps of the oxidation of carbohydrates and fatty acids. The cycle starts with acetyl-CoA, the activated form of acetate, derived from glycolysis and pyruvate oxidation for carbohydrates and from beta oxidation of fatty acids. The two-carbon acetyl group in acetyl-CoA is transferred to the four-carbon compound of oxaloacetate to form the six-carbon compound of citrate. In a series of reactions two carbons in citrate are oxidized to CO2 and the reaction pathway supplies NADH for use in the oxidative phosphorylation and other metabolic processes. The pathway also supplies important precursor metabolites including 2-oxoglutarate. At the end of the cycle the remaining four-carbon part is transformed back to oxaloacetate. According to the genome sequence data, many organisms seem to lack genes for the full cycle, but contain genes for specific segments.

[Citrate cycle (TCA cycle, Krebs cycle) (module M00009, complete in this genome)]
1) Acetyl-CoA + Oxaloacetate <=> Citrate. Citrate + CoA <=> Acetyl-CoA + H2O + Oxaloacetate (R00351, EC 2.3.3.1, 2.3.3.5). Catalysed by citrate synthase: gltA (Deide_06150).
2) Citrate <=> Isocitrate. Citrate <=> cis-Aconitate + H2O (R01325, EC 4.2.1.3). Catalysed by aconitate hydratase: acn (Deide_07920). Then: Isocitrate <=> cis-Aconitate + H2O (R01900, EC 4.2.1.3). Catalysed by aconitate hydratase: acn. Alternatively: Citrate <=> Isocitrate (R01324, EC 4.2.1.3). Catalysed by aconitate hydratase: acn.
3) Isocitrate => 2-Oxoglutarate. Isocitrate + NADP+ <=> Oxalosuccinate + NADPH + H+ (R01899, EC 1.1.1.42). Catalysed by isocitrate dehydrogenase: Deide_13580. Then: Oxalosuccinate <=> 2-Oxoglutarate + CO2 (R00268, EC 1.1.1.42). Catalysed by isocitrate dehydrogenase: Deide_13580. Alternatively: Isocitrate + NADP+ <=> 2-Oxoglutarate + CO2 + NADPH + H+ (R00267, EC 1.1.1.42). Catalysed by isocitrate dehydrogenase: Deide_13580.
4) 2-Oxoglutarate + Enzyme N6-(lipoyl)lysine => [Dihydrolipoyllysine-residue succinyltransferase] S-succinyldihydrolipoyllysine. 2-Oxoglutarate + Thiamin diphosphate <=> 3-Carboxy-1-hydroxypropyl-ThPP + CO2 (R00621, EC 1.2.4.2). Catalysed by 2-oxoglutarate dehydrogenase E1 component: sucA (Deide_21430). Then: 3-Carboxy-1-hydroxypropyl-ThPP + Enzyme N6-(lipoyl)lysine <=> [Dihydrolipoyllysine-residue succinyltransferase] S-succinyldihydrolipoyllysine + Thiamin diphosphate (R03316, EC 1.2.4.2). Catalysed by 2-oxoglutarate dehydrogenase E1 component: sucA. Alternatively: 2-Oxoglutarate + Enzyme N6-(lipoyl)lysine <=> [Dihydrolipoyllysine-residue succinyltransferase] S-succinyldihydrolipoyllysine + CO2 (R01700, EC 1.2.4.2). Catalysed by 2-oxoglutarate dehydrogenase E1 component: sucA.
5) [Dihydrolipoyllysine-residue succinyltransferase] S-succinyldihydrolipoyllysine <=> Succinyl-CoA + Enzyme N6-(dihydrolipoyl)lysine. Succinyl-CoA + Enzyme N6-(dihydrolipoyl)lysine <=> CoA + [Dihydrolipoyllysine-residue succinyltransferase] S-succinyldihydrolipoyllysine (R02570, EC 2.3.1.61). Catalysed by 2-oxoglutarate dehydrogenase E2 component (dihydrolipoamide succinyltransferase): sucB (Deide_21440).
6) Enzyme N6-(dihydrolipoyl)lysine <=> Enzyme N6-(lipoyl)lysine. Enzyme N6-(dihydrolipoyl)lysine + NAD+ <=> Enzyme N6-(lipoyl)lysine + NADH + H+ (R07618, EC 1.8.1.4). Catalysed by dihydrolipoyl dehydrogenase: Deide_20540, Deide_22710.
7) Succinyl-CoA <=> Succinate. ATP + Succinate + CoA <=> ADP + Orthophosphate + Succinyl-CoA (R00405, EC 6.2.1.5). Catalysed by succinyl-CoA synthetase alpha subunit: Deide_11700; succinyl-CoA synthetase beta subunit: Deide_11710.
8) Succinate <=> Fumarate. Quinone + Succinate <=> Hydroquinone + Fumarate (R02164, EC 1.3.5.1). Catalysed by succinate dehydrogenase flavoprotein subunit: Deide_12450; succinate dehydrogenase iron-sulfur subunit: Deide_12460; succinate dehydrogenase cytochrome b subunit: Deide_12430; succinate dehydrogenase membrane anchor subunit: Deide_12440.
9) Fumarate <=> (S)-Malate. (S)-Malate <=> Fumarate + H2O (R01082, EC 4.2.1.2). Catalysed by fumarate hydratase, class II: fumC (Deide_23050).
10) (S)-Malate <=> Oxaloacetate. (S)-Malate + NAD+ <=> Oxaloacetate + NADH + H+ (R00342, EC 1.1.1.37). Catalysed by malate dehydrogenase: mdh (Deide_20240).

[Pyruvate oxidation, pyruvate => acetyl-CoA (module M00307, complete in this genome)]
1) Pyruvate + Thiamin diphosphate => 2-(alpha-Hydroxyethyl)thiamine diphosphate. Pyruvate + Thiamin diphosphate <=> 2-(alpha-Hydroxyethyl)thiamine diphosphate + CO2 (R00014, EC 1.2.4.1). Catalysed by pyruvate dehydrogenase E1 component subunit alpha: Deide_03910; pyruvate dehydrogenase E1 component subunit beta: pdhB (Deide_03900); pyruvate dehydrogenase E1 component: aceE (Deide_03160).
2) 2-(alpha-Hydroxyethyl)thiamine diphosphate + Enzyme N6-(lipoyl)lysine <=> [Dihydrolipoyllysine-residue acetyltransferase] S-acetyldihydrolipoyllysine + Thiamin diphosphate (R03270, EC 1.2.4.1). Catalysed by pyruvate dehydrogenase E1 component subunit alpha: Deide_03910; pyruvate dehydrogenase E1 component subunit beta: pdhB; pyruvate dehydrogenase E1 component: aceE.
3) [Dihydrolipoyllysine-residue acetyltransferase] S-acetyldihydrolipoyllysine <=> Acetyl-CoA + Enzyme N6-(dihydrolipoyl)lysine. Acetyl-CoA + Enzyme N6-(dihydrolipoyl)lysine <=> CoA + [Dihydrolipoyllysine-residue acetyltransferase] S-acetyldihydrolipoyllysine (R02569, EC 2.3.1.12). Catalysed by pyruvate dehydrogenase E2 component (dihydrolipoyllysine-residue acetyltransferase): aceF (Deide_03170).
Alternative to steps 1-3: Pyruvate => Acetyl-CoA. Pyruvate + CoA + NAD+ <=> Acetyl-CoA + CO2 + NADH + H+ (R00209, EC 1.2.1.104). Catalysed by pyruvate dehydrogenase E1 component subunit alpha: Deide_03910; pyruvate dehydrogenase E1 component subunit beta: pdhB; pyruvate dehydrogenase E1 component: aceE; dihydrolipoyl dehydrogenase: Deide_20540, Deide_22710; pyruvate dehydrogenase E2 component (dihydrolipoyllysine-residue acetyltransferase): aceF.
4) Enzyme N6-(dihydrolipoyl)lysine <=> Enzyme N6-(lipoyl)lysine. Reaction R07618 (Deide_20540, Deide_22710), as in step 6 of module M00009.

[Further reactions]
Oxaloacetate => Phosphoenolpyruvate. ATP + Oxaloacetate <=> ADP + Phosphoenolpyruvate + CO2 (R00341, EC 4.1.1.49). Catalysed by phosphoenolpyruvate carboxykinase (ATP): pckA (Deide_12330).

[Compounds on the reference map, across all species]
Pyruvate; Acetyl-CoA; 2-Oxoglutarate; Oxaloacetate; Succinate; Thiamin diphosphate; Phosphoenolpyruvate; Succinyl-CoA; Fumarate; (S)-Malate; Citrate; Isocitrate; cis-Aconitate; 2-(alpha-Hydroxyethyl)thiamine diphosphate; Oxalosuccinate; 3-Carboxy-1-hydroxypropyl-ThPP; Enzyme N6-(lipoyl)lysine; Enzyme N6-(dihydrolipoyl)lysine; [Dihydrolipoyllysine-residue succinyltransferase] S-succinyldihydrolipoyllysine; [Dihydrolipoyllysine-residue acetyltransferase] S-acetyldihydrolipoyllysine

[Modules complete in this genome]
Citrate cycle, first carbon oxidation, oxaloacetate => 2-oxoglutarate (M00010)
Citrate cycle, second carbon oxidation, 2-oxoglutarate => oxaloacetate (M00011)
Gluconeogenesis, oxaloacetate => fructose-6P (M00003)
Citrate cycle (TCA cycle, Krebs cycle) (M00009)
Pyruvate oxidation, pyruvate => acetyl-CoA (M00307)

[Related pathways]
Glycolysis / Gluconeogenesis; Ascorbate and aldarate metabolism; Fatty acid biosynthesis; Fatty acid degradation; Oxidative phosphorylation; Arginine biosynthesis; Alanine, aspartate and glutamate metabolism; Valine, leucine and isoleucine degradation; Tyrosine metabolism; D-Amino acid metabolism; Glyoxylate and dicarboxylate metabolism
